Cyprideis torosa
================

Carbohydrate-active enzymes of this genome, by CAZy family (locus or protein name [GenBank protein]).
Taxonomy ID: 163714
Lineage: cellular organisms; Eukaryota; Opisthokonta; Metazoa; Eumetazoa; Bilateria; Protostomia; Ecdysozoa; Panarthropoda; Arthropoda; Mandibulata; Pancrustacea; Oligostraca; Ostracoda; Podocopa; Podocopida; Cytherocopina; Cytheroidea; Cytherideidae; Cyprideis
Glycoside Hydrolases (GH) in 137 proteins; GlycosylTransferases (GT) in 197 proteins; Carbohydrate Esterases (CE) in 6 proteins; Auxiliary Activitys (AA) in 12 proteins; Carbohydrate-Binding Modules (CBM) in 50 proteins

GH1 (7): CTOB1V02_LOCUS5057 [CAD7227148.1]; CTOB1V02_LOCUS5304 [CAD7227396.1]; CTOB1V02_LOCUS5304 [CAD7227397.1]; CTOB1V02_LOCUS4964 [CAD7227053.1]; CTOB1V02_LOCUS5955 [CAD7228065.1]; CTOB1V02_LOCUS5954 (fragment) [CAD7228064.1]; CTOB1V02_LOCUS8215 (fragment) [CAD7230355.1]
GH2 (1): CTOB1V02_LOCUS6584 (fragment) [CAD7228706.1]
GH3 (1): CTOB1V02_LOCUS16407 (fragment) [CAD7238592.1]
GH3+GT4 (1): CTOB1V02_LOCUS11816 (fragment) [CAD7233998.1]
GH4 (1): CTOB1V02_LOCUS12593 [CAD7234777.1]
GH8 (1): CTOB1V02_LOCUS15760 [CAD7237945.1]
GH13 (22): CTOB1V02_LOCUS13586 (fragment) [CAD7235771.1]; CTOB1V02_LOCUS2885 [CAD7224936.1]; CTOB1V02_LOCUS3303 [CAD7225359.1]; CTOB1V02_LOCUS4787 [CAD7226873.1]; CTOB1V02_LOCUS7547 [CAD7229679.1]; CTOB1V02_LOCUS133 (fragment) [CAD7222116.1]; CTOB1V02_LOCUS4795 [CAD7226881.1]; CTOB1V02_LOCUS13002 (fragment) [CAD7235186.1]; CTOB1V02_LOCUS5529 (fragment) [CAD7227628.1]; CTOB1V02_LOCUS12063 (fragment) [CAD7234247.1]; CTOB1V02_LOCUS13232 (fragment) [CAD7235417.1]; CTOB1V02_LOCUS12843 (fragment) [CAD7235027.1]; CTOB1V02_LOCUS13754 (fragment) [CAD7235939.1]; CTOB1V02_LOCUS14921 (fragment) [CAD7237106.1]; CTOB1V02_LOCUS9908 (fragment) [CAD7232067.1]; CTOB1V02_LOCUS3583 [CAD7225648.1]; CTOB1V02_LOCUS11467 (fragment) [CAD7233646.1]; CTOB1V02_LOCUS10510 (fragment) [CAD7232679.1]; CTOB1V02_LOCUS9214 (fragment) [CAD7231367.1]; CTOB1V02_LOCUS17285 (fragment) [CAD7239470.1]; CTOB1V02_LOCUS16293 (fragment) [CAD7238478.1]; CTOB1V02_LOCUS16116 (fragment) [CAD7238301.1]
GH13+GH13 (2): CTOB1V02_LOCUS639 (fragment) [CAD7222637.1]; CTOB1V02_LOCUS9484 (fragment) [CAD7231637.1]
GH13+GH133 (1): CTOB1V02_LOCUS1437 [CAD7223453.1]
GH16 (5): CTOB1V02_LOCUS2991 [CAD7225043.1]; CTOB1V02_LOCUS2992 [CAD7225044.1]; CTOB1V02_LOCUS13778 (fragment) [CAD7235963.1]; CTOB1V02_LOCUS16577 (fragment) [CAD7238762.1]; CTOB1V02_LOCUS17510 (fragment) [CAD7239695.1]
GH16+GH16 (1): CTOB1V02_LOCUS15003 (fragment) [CAD7237188.1]
GH18 (10): CTOB1V02_LOCUS2140 (fragment) [CAD7224170.1]; CTOB1V02_LOCUS709 (fragment) [CAD7222710.1]; CTOB1V02_LOCUS2934 (fragment) [CAD7224985.1]; CTOB1V02_LOCUS13103 (fragment) [CAD7235288.1]; CTOB1V02_LOCUS2551 [CAD7224594.1]; CTOB1V02_LOCUS12378 (fragment) [CAD7234562.1]; CTOB1V02_LOCUS2553 (fragment) [CAD7224596.1]; CTOB1V02_LOCUS15479 (fragment) [CAD7237664.1]; CTOB1V02_LOCUS10740 [CAD7232915.1]; CTOB1V02_LOCUS17339 (fragment) [CAD7239524.1]
GH18+CBM14 (1): CTOB1V02_LOCUS2552 (fragment) [CAD7224595.1]
GH18+CBM14+CBM14+CBM14+GH18 (1): CTOB1V02_LOCUS2933 (fragment) [CAD7224984.1]
GH18+GH18 (1): CTOB1V02_LOCUS4006 (fragment) [CAD7226081.1]
GH18+GH18+CBM14 (1): CTOB1V02_LOCUS4132 [CAD7226208.1]
GH20 (3): CTOB1V02_LOCUS4640 [CAD7226725.1]; CTOB1V02_LOCUS200 [CAD7222184.1]; CTOB1V02_LOCUS9818 [CAD7231975.1]
GH22 (4): CTOB1V02_LOCUS2176 (fragment) [CAD7224206.1]; CTOB1V02_LOCUS6697 (fragment) [CAD7228819.1]; CTOB1V02_LOCUS8087 [CAD7230225.1]; CTOB1V02_LOCUS8089 [CAD7230227.1]
GH23 (6): CTOB1V02_LOCUS6766 (fragment) [CAD7228888.1]; CTOB1V02_LOCUS12358 (fragment) [CAD7234542.1]; CTOB1V02_LOCUS14655 [CAD7236840.1]; CTOB1V02_LOCUS11377 [CAD7233556.1]; CTOB1V02_LOCUS16584 (fragment) [CAD7238769.1]; CTOB1V02_LOCUS16145 (fragment) [CAD7238330.1]
GH24 (1): CTOB1V02_LOCUS9266 [CAD7231419.1]
GH27 (3): CTOB1V02_LOCUS4819 (fragment) [CAD7226908.1]; CTOB1V02_LOCUS4921 (fragment) [CAD7227010.1]; CTOB1V02_LOCUS4818 (fragment) [CAD7226907.1]
GH29 (2): CTOB1V02_LOCUS4076 (fragment) [CAD7226151.1]; CTOB1V02_LOCUS15196 (fragment) [CAD7237381.1]
GH29+GH29 (2): CTOB1V02_LOCUS4074 [CAD7226149.1]; CTOB1V02_LOCUS4075 (fragment) [CAD7226150.1]
GH30 (2): CTOB1V02_LOCUS5116 (fragment) [CAD7227207.1]; CTOB1V02_LOCUS6254 [CAD7228370.1]
GH31 (12): CTOB1V02_LOCUS210 (fragment) [CAD7222195.1]; CTOB1V02_LOCUS2984 [CAD7225035.1]; CTOB1V02_LOCUS6465 [CAD7228584.1]; CTOB1V02_LOCUS10804 [CAD7232979.1]; CTOB1V02_LOCUS14122 (fragment) [CAD7236307.1]; CTOB1V02_LOCUS15661 (fragment) [CAD7237846.1]; CTOB1V02_LOCUS14355 (fragment) [CAD7236540.1]; CTOB1V02_LOCUS508 (fragment) [CAD7222506.1]; CTOB1V02_LOCUS1844 (fragment) [CAD7223869.1]; CTOB1V02_LOCUS9545 (fragment) [CAD7231701.1]; CTOB1V02_LOCUS6801 [CAD7228923.1]; CTOB1V02_LOCUS11943 [CAD7234125.1]
GH35 (3): CTOB1V02_LOCUS1958 [CAD7223986.1]; CTOB1V02_LOCUS3414 [CAD7225474.1]; CTOB1V02_LOCUS15289 (fragment) [CAD7237474.1]
GH37 (4): CTOB1V02_LOCUS13781 (fragment) [CAD7235966.1]; CTOB1V02_LOCUS1726 (fragment) [CAD7223746.1]; CTOB1V02_LOCUS14630 (fragment) [CAD7236815.1]; CTOB1V02_LOCUS15830 (fragment) [CAD7238015.1]
GH38 (8): CTOB1V02_LOCUS12942 (fragment) [CAD7235126.1]; CTOB1V02_LOCUS4053 (fragment) [CAD7226128.1]; CTOB1V02_LOCUS3160 [CAD7225215.1]; CTOB1V02_LOCUS3014 [CAD7225066.1]; CTOB1V02_LOCUS4052 (fragment) [CAD7226127.1]; CTOB1V02_LOCUS5433 (fragment) [CAD7227529.1]; CTOB1V02_LOCUS14075 (fragment) [CAD7236260.1]; CTOB1V02_LOCUS16304 (fragment) [CAD7238489.1]
GH43+CBM91 (1): CTOB1V02_LOCUS14718 (fragment) [CAD7236903.1]
GH47 (7): CTOB1V02_LOCUS7664 [CAD7229798.1]; CTOB1V02_LOCUS9011 (fragment) [CAD7231157.1]; CTOB1V02_LOCUS2772 [CAD7224819.1]; CTOB1V02_LOCUS5256 [CAD7227348.1]; CTOB1V02_LOCUS6898 (fragment) [CAD7229025.1]; CTOB1V02_LOCUS10263 (fragment) [CAD7232427.1]; CTOB1V02_LOCUS8632 (fragment) [CAD7230776.1]
GH57 (1): CTOB1V02_LOCUS15622 (fragment) [CAD7237807.1]
GH63 (1): CTOB1V02_LOCUS2654 [CAD7224701.1]
GH65 (1): CTOB1V02_LOCUS15358 (fragment) [CAD7237543.1]
GH73 (1): CTOB1V02_LOCUS76 [CAD7222057.1]
GH77 (1): CTOB1V02_LOCUS33 [CAD7222014.1]
GH84 (1): CTOB1V02_LOCUS2184 [CAD7224214.1]
GH89 (1): CTOB1V02_LOCUS1220 [CAD7223230.1]
GH97 (1): CTOB1V02_LOCUS11182 (fragment) [CAD7233360.1]
GH99 (1): CTOB1V02_LOCUS8236 [CAD7230377.1]
GH103 (1): CTOB1V02_LOCUS16785 (fragment) [CAD7238970.1]
GH116 (1): CTOB1V02_LOCUS1900 [CAD7223927.1]
GH130 (1): CTOB1V02_LOCUS16894 (fragment) [CAD7239079.1]
GH133 (1): CTOB1V02_LOCUS15223 (fragment) [CAD7237408.1]
GHnc (2): CTOB1V02_LOCUS7722 [CAD7229857.1]; CTOB1V02_LOCUS6 [CAD7221987.1]
GT1 (14): CTOB1V02_LOCUS2730 (fragment) [CAD7224777.1]; CTOB1V02_LOCUS3224 (fragment) [CAD7225279.1]; CTOB1V02_LOCUS2155 (fragment) [CAD7224185.1]; CTOB1V02_LOCUS1224 (fragment) [CAD7223234.1]; CTOB1V02_LOCUS2728 (fragment) [CAD7224775.1]; CTOB1V02_LOCUS2587 [CAD7224630.1]; CTOB1V02_LOCUS14663 (fragment) [CAD7236848.1]; CTOB1V02_LOCUS3546 [CAD7225611.1]; CTOB1V02_LOCUS2588 (fragment) [CAD7224631.1]; CTOB1V02_LOCUS13465 (fragment) [CAD7235650.1]; CTOB1V02_LOCUS8076 [CAD7230214.1]; CTOB1V02_LOCUS7074 [CAD7229201.1]; CTOB1V02_LOCUS7075 [CAD7229202.1]; CTOB1V02_LOCUS8508 [CAD7230650.1]
GT2 (15): CTOB1V02_LOCUS839 [CAD7222842.1]; CTOB1V02_LOCUS1162 [CAD7223168.1]; CTOB1V02_LOCUS38 [CAD7222019.1]; CTOB1V02_LOCUS14912 [CAD7237097.1]; CTOB1V02_LOCUS17698 (fragment) [CAD7239883.1]; CTOB1V02_LOCUS9947 [CAD7232106.1]; CTOB1V02_LOCUS13454 (fragment) [CAD7235639.1]; CTOB1V02_LOCUS13464 (fragment) [CAD7235649.1]; CTOB1V02_LOCUS15019 (fragment) [CAD7237204.1]; CTOB1V02_LOCUS10108 [CAD7232270.1]; CTOB1V02_LOCUS5837 (fragment) [CAD7227944.1]; CTOB1V02_LOCUS6827 [CAD7228950.1]; CTOB1V02_LOCUS8393 [CAD7230535.1]; CTOB1V02_LOCUS16724 (fragment) [CAD7238909.1]; CTOB1V02_LOCUS8831 [CAD7230976.1]
GT2+GT2 (3): CTOB1V02_LOCUS12806 (fragment) [CAD7234990.1]; CTOB1V02_LOCUS9985 [CAD7232144.1]; CTOB1V02_LOCUS10733 (fragment) [CAD7232908.1]
GT2+GT2+GT2 (2): CTOB1V02_LOCUS9169 [CAD7231321.1]; CTOB1V02_LOCUS11721 (fragment) [CAD7233902.1]
GT3 (1): CTOB1V02_LOCUS9555 [CAD7231711.1]
GT4 (4): CTOB1V02_LOCUS4421 (fragment) [CAD7226503.1]; CTOB1V02_LOCUS2960 [CAD7225011.1]; CTOB1V02_LOCUS15729 (fragment) [CAD7237914.1]; CTOB1V02_LOCUS7443 [CAD7229574.1]
GT5 (2): CTOB1V02_LOCUS13958 (fragment) [CAD7236143.1]; CTOB1V02_LOCUS14544 (fragment) [CAD7236729.1]
GT7 (3): CTOB1V02_LOCUS4974 (fragment) [CAD7227063.1]; CTOB1V02_LOCUS4974 (fragment) [CAD7227064.1]; CTOB1V02_LOCUS5522 [CAD7227621.1]
GT7+GT7+GT7 (1): CTOB1V02_LOCUS9645 (fragment) [CAD7231802.1]
GT8 (3): CTOB1V02_LOCUS10611 (fragment) [CAD7232784.1]; CTOB1V02_LOCUS14768 (fragment) [CAD7236953.1]; CTOB1V02_LOCUS4308 [CAD7226390.1]
GT9 (1): CTOB1V02_LOCUS17209 (fragment) [CAD7239394.1]
GT10 (10): CTOB1V02_LOCUS2787 (fragment) [CAD7224834.1]; CTOB1V02_LOCUS13137 (fragment) [CAD7235322.1]; CTOB1V02_LOCUS6392 (fragment) [CAD7228511.1]; CTOB1V02_LOCUS7619 [CAD7229752.1]; CTOB1V02_LOCUS1656 [CAD7223676.1]; CTOB1V02_LOCUS12191 (fragment) [CAD7234375.1]; CTOB1V02_LOCUS10940 (fragment) [CAD7233117.1]; CTOB1V02_LOCUS11119 (fragment) [CAD7233296.1]; CTOB1V02_LOCUS6179 [CAD7228292.1]; CTOB1V02_LOCUS11534 (fragment) [CAD7233715.1]
GT13 (3): CTOB1V02_LOCUS5499 [CAD7227598.1]; CTOB1V02_LOCUS8640 (fragment) [CAD7230784.1]; CTOB1V02_LOCUS7201 [CAD7229329.1]
GT14 (2): CTOB1V02_LOCUS13631 (fragment) [CAD7235816.1]; CTOB1V02_LOCUS8757 (fragment) [CAD7230901.1]
GT16 (1): CTOB1V02_LOCUS4240 [CAD7226320.1]
GT19 (3): CTOB1V02_LOCUS14965 (fragment) [CAD7237150.1]; CTOB1V02_LOCUS9385 (fragment) [CAD7231538.1]; CTOB1V02_LOCUS17411 (fragment) [CAD7239596.1]
GT20 (2): CTOB1V02_LOCUS13544 (fragment) [CAD7235729.1]; CTOB1V02_LOCUS1416 [CAD7223431.1]
GT21 (2): CTOB1V02_LOCUS2459 [CAD7224502.1]; CTOB1V02_LOCUS9552 (fragment) [CAD7231708.1]
GT22 (4): CTOB1V02_LOCUS2812 (fragment) [CAD7224860.1]; CTOB1V02_LOCUS942 [CAD7222946.1]; CTOB1V02_LOCUS5737 [CAD7227842.1]; CTOB1V02_LOCUS15847 (fragment) [CAD7238032.1]
GT23 (3): CTOB1V02_LOCUS10625 (fragment) [CAD7232798.1]; CTOB1V02_LOCUS9525 [CAD7231680.1]; CTOB1V02_LOCUS10900 [CAD7233076.1]
GT23+GT23 (1): CTOB1V02_LOCUS7780 (fragment) [CAD7229915.1]
GT24 (1): CTOB1V02_LOCUS3230 (fragment) [CAD7225285.1]
GT25 (3): CTOB1V02_LOCUS1105 (fragment) [CAD7223111.1]; CTOB1V02_LOCUS3162 [CAD7225217.1]; CTOB1V02_LOCUS7174 (fragment) [CAD7229301.1]
GT25+GT25 (2): CTOB1V02_LOCUS3161 [CAD7225216.1]; CTOB1V02_LOCUS3839 (fragment) [CAD7225911.1]
GT27 (7): CTOB1V02_LOCUS11748 (fragment) [CAD7233930.1]; CTOB1V02_LOCUS1274 [CAD7223284.1]; CTOB1V02_LOCUS2784 [CAD7224831.1]; CTOB1V02_LOCUS13777 (fragment) [CAD7235962.1]; CTOB1V02_LOCUS5770 (fragment) [CAD7227876.1]; CTOB1V02_LOCUS3426 (fragment) [CAD7225486.1]; CTOB1V02_LOCUS5768 (fragment) [CAD7227874.1]
GT27+CBM13 (3): CTOB1V02_LOCUS6647 [CAD7228769.1]; CTOB1V02_LOCUS784 [CAD7222787.1]; CTOB1V02_LOCUS3628 [CAD7225696.1]
GT28 (2): CTOB1V02_LOCUS15555 (fragment) [CAD7237740.1]; CTOB1V02_LOCUS8839 (fragment) [CAD7230984.1]
GT29 (4): CTOB1V02_LOCUS1265 (fragment) [CAD7223275.1]; CTOB1V02_LOCUS3113 [CAD7225167.1]; CTOB1V02_LOCUS1439 [CAD7223455.1]; CTOB1V02_LOCUS8605 (fragment) [CAD7230749.1]
GT30 (1): CTOB1V02_LOCUS14022 (fragment) [CAD7236207.1]
GT31 (19): CTOB1V02_LOCUS7618 (fragment) [CAD7229750.1]; CTOB1V02_LOCUS5254 [CAD7227346.1]; CTOB1V02_LOCUS4758 [CAD7226844.1]; CTOB1V02_LOCUS12530 (fragment) [CAD7234714.1]; CTOB1V02_LOCUS7846 (fragment) [CAD7229982.1]; CTOB1V02_LOCUS6748 (fragment) [CAD7228870.1]; CTOB1V02_LOCUS7847 (fragment) [CAD7229983.1]; CTOB1V02_LOCUS1319 (fragment) [CAD7223329.1]; CTOB1V02_LOCUS13939 (fragment) [CAD7236124.1]; CTOB1V02_LOCUS5942 [CAD7228051.1]; CTOB1V02_LOCUS13875 (fragment) [CAD7236060.1]; CTOB1V02_LOCUS12510 (fragment) [CAD7234694.1]; CTOB1V02_LOCUS6368 (fragment) [CAD7228485.1]; CTOB1V02_LOCUS6368 [CAD7228486.1]; CTOB1V02_LOCUS11705 (fragment) [CAD7233886.1]; CTOB1V02_LOCUS7963 [CAD7230100.1]; CTOB1V02_LOCUS16868 (fragment) [CAD7239053.1]; CTOB1V02_LOCUS6881 [CAD7229008.1]; CTOB1V02_LOCUS9799 (fragment) [CAD7231956.1]
GT31+GT31 (1): CTOB1V02_LOCUS7618 (fragment) [CAD7229751.1]
GT32 (9): CTOB1V02_LOCUS3373 [CAD7225432.1]; CTOB1V02_LOCUS4871 [CAD7226960.1]; CTOB1V02_LOCUS5805 (fragment) [CAD7227911.1]; CTOB1V02_LOCUS13735 (fragment) [CAD7235920.1]; CTOB1V02_LOCUS10739 (fragment) [CAD7232914.1]; CTOB1V02_LOCUS10494 [CAD7232663.1]; CTOB1V02_LOCUS8219 (fragment) [CAD7230360.1]; CTOB1V02_LOCUS7247 [CAD7229375.1]; CTOB1V02_LOCUS9579 (fragment) [CAD7231735.1]
GT33 (1): CTOB1V02_LOCUS4119 [CAD7226195.1]
GT35 (4): CTOB1V02_LOCUS35 [CAD7222016.1]; CTOB1V02_LOCUS3809 [CAD7225879.1]; CTOB1V02_LOCUS15608 (fragment) [CAD7237793.1]; CTOB1V02_LOCUS13450 (fragment) [CAD7235635.1]
GT39 (3): CTOB1V02_LOCUS4952 (fragment) [CAD7227041.1]; CTOB1V02_LOCUS6763 (fragment) [CAD7228885.1]; CTOB1V02_LOCUS9571 (fragment) [CAD7231727.1]
GT41 (2): CTOB1V02_LOCUS11158 (fragment) [CAD7233335.1]; CTOB1V02_LOCUS11158 (fragment) [CAD7233336.1]
GT43 (2): CTOB1V02_LOCUS3812 (fragment) [CAD7225882.1]; CTOB1V02_LOCUS10063 [CAD7232225.1]
GT47 (2): CTOB1V02_LOCUS6195 (fragment) [CAD7228308.1]; CTOB1V02_LOCUS6196 (fragment) [CAD7228309.1]
GT47+GT64 (1): CTOB1V02_LOCUS1132 (fragment) [CAD7223138.1]
GT49 (2): CTOB1V02_LOCUS5862 (fragment) [CAD7227969.1]; CTOB1V02_LOCUS8693 [CAD7230837.1]
GT50 (1): CTOB1V02_LOCUS10229 [CAD7232393.1]
GT51 (6): CTOB1V02_LOCUS12371 (fragment) [CAD7234555.1]; CTOB1V02_LOCUS55 [CAD7222036.1]; CTOB1V02_LOCUS17199 [CAD7239384.1]; CTOB1V02_LOCUS13187 (fragment) [CAD7235372.1]; CTOB1V02_LOCUS8433 (fragment) [CAD7230575.1]; CTOB1V02_LOCUS16241 [CAD7238426.1]
GT54+CBM94 (2): CTOB1V02_LOCUS10517 [CAD7232686.1]; CTOB1V02_LOCUS11561 (fragment) [CAD7233742.1]
GT57 (3): CTOB1V02_LOCUS5725 [CAD7227830.1]; CTOB1V02_LOCUS7124 [CAD7229251.1]; CTOB1V02_LOCUS16731 (fragment) [CAD7238916.1]
GT58 (1): CTOB1V02_LOCUS8030 [CAD7230168.1]
GT59 (1): CTOB1V02_LOCUS2157 [CAD7224187.1]
GT61 (1): CTOB1V02_LOCUS3987 [CAD7226062.1]
GT65 (1): CTOB1V02_LOCUS7442 (fragment) [CAD7229573.1]
GT66 (3): CTOB1V02_LOCUS645 (fragment) [CAD7222643.1]; CTOB1V02_LOCUS6648 (fragment) [CAD7228770.1]; CTOB1V02_LOCUS10191 (fragment) [CAD7232355.1]
GT68 (1): CTOB1V02_LOCUS344 (fragment) [CAD7222333.1]
GT75 (1): CTOB1V02_LOCUS5914 [CAD7228022.1]
GT90 (2): CTOB1V02_LOCUS9390 (fragment) [CAD7231543.1]; CTOB1V02_LOCUS9391 (fragment) [CAD7231544.1]
GT92 (2): CTOB1V02_LOCUS7787 (fragment) [CAD7229922.1]; CTOB1V02_LOCUS9205 (fragment) [CAD7231358.1]
GT98 (1): CTOB1V02_LOCUS8702 [CAD7230846.1]
GT105 (7): CTOB1V02_LOCUS181 [CAD7222165.1]; CTOB1V02_LOCUS197 (fragment) [CAD7222181.1]; CTOB1V02_LOCUS198 (fragment) [CAD7222182.1]; CTOB1V02_LOCUS6585 (fragment) [CAD7228707.1]; CTOB1V02_LOCUS6169 (fragment) [CAD7228282.1]; CTOB1V02_LOCUS7297 (fragment) [CAD7229427.1]; CTOB1V02_LOCUS8172 (fragment) [CAD7230311.1]
GT107 (4): CTOB1V02_LOCUS13525 (fragment) [CAD7235710.1]; CTOB1V02_LOCUS16769 (fragment) [CAD7238954.1]; CTOB1V02_LOCUS15277 (fragment) [CAD7237462.1]; CTOB1V02_LOCUS16461 (fragment) [CAD7238646.1]
GT119 (3): CTOB1V02_LOCUS9514 [CAD7231668.1]; CTOB1V02_LOCUS14258 [CAD7236443.1]; CTOB1V02_LOCUS13551 [CAD7235736.1]
GT119+GH103 (2): CTOB1V02_LOCUS7 [CAD7221988.1]; CTOB1V02_LOCUS14247 (fragment) [CAD7236432.1]
GTnc (2): CTOB1V02_LOCUS5319 (fragment) [CAD7227412.1]; CTOB1V02_LOCUS7533 [CAD7229665.1]
GTnc+GT110 (1): CTOB1V02_LOCUS10908 [CAD7233084.1]
CE4 (1): CTOB1V02_LOCUS64 (fragment) [CAD7222045.1]
CE9 (2): CTOB1V02_LOCUS6042 [CAD7228153.1]; CTOB1V02_LOCUS16739 (fragment) [CAD7238924.1]
CE11 (2): CTOB1V02_LOCUS15773 (fragment) [CAD7237958.1]; CTOB1V02_LOCUS14477 (fragment) [CAD7236662.1]
CEnc (1): CTOB1V02_LOCUS227 [CAD7222212.1]
AA3 (9): CTOB1V02_LOCUS2930 [CAD7224981.1]; CTOB1V02_LOCUS1440 [CAD7223456.1]; CTOB1V02_LOCUS3594 (fragment) [CAD7225662.1]; CTOB1V02_LOCUS12332 (fragment) [CAD7234516.1]; CTOB1V02_LOCUS3594 (fragment) [CAD7225660.1]; CTOB1V02_LOCUS418 [CAD7222409.1]; CTOB1V02_LOCUS14163 (fragment) [CAD7236348.1]; CTOB1V02_LOCUS7091 (fragment) [CAD7229218.1]; CTOB1V02_LOCUS9203 [CAD7231356.1]
AA6 (1): CTOB1V02_LOCUS15908 (fragment) [CAD7238093.1]
AA15 (1): CTOB1V02_LOCUS4863 (fragment) [CAD7226952.1]
AA15+CBM24+CBM24 (1): CTOB1V02_LOCUS6456 [CAD7228575.1]
CBM14 (20): CTOB1V02_LOCUS2775 (fragment) [CAD7224822.1]; CTOB1V02_LOCUS6489 (fragment) [CAD7228609.1]; CTOB1V02_LOCUS153 (fragment) [CAD7222137.1]; CTOB1V02_LOCUS7812 [CAD7229947.1]; CTOB1V02_LOCUS3854 (fragment) [CAD7225926.1]; CTOB1V02_LOCUS4992 [CAD7227083.1]; CTOB1V02_LOCUS2383 [CAD7224425.1]; CTOB1V02_LOCUS4192 [CAD7226269.1]; CTOB1V02_LOCUS117 [CAD7222100.1]; CTOB1V02_LOCUS4004 [CAD7226079.1]; CTOB1V02_LOCUS4723 (fragment) [CAD7226809.1]; CTOB1V02_LOCUS975 (fragment) [CAD7222980.1]; CTOB1V02_LOCUS4725 (fragment) [CAD7226811.1]; CTOB1V02_LOCUS7633 [CAD7229767.1]; CTOB1V02_LOCUS6411 (fragment) [CAD7228530.1]; CTOB1V02_LOCUS1899 [CAD7223926.1]; CTOB1V02_LOCUS3616 [CAD7225684.1]; CTOB1V02_LOCUS481 [CAD7222474.1]; CTOB1V02_LOCUS6215 [CAD7228329.1]; CTOB1V02_LOCUS6991 [CAD7229118.1]
CBM14+CBM14 (1): CTOB1V02_LOCUS1606 [CAD7223626.1]
CBM14+CBM14+CBM14 (4): CTOB1V02_LOCUS774 [CAD7222776.1]; CTOB1V02_LOCUS13197 (fragment) [CAD7235382.1]; CTOB1V02_LOCUS5801 [CAD7227907.1]; CTOB1V02_LOCUS7973 [CAD7230110.1]
CBM14+CBM14+CBM14+CBM14+CBM14 (1): CTOB1V02_LOCUS773 [CAD7222775.1]
CBM14+CBM14+CBM14+CBM14+CBM14+CBM14+CBM14+CBM14 (1): CTOB1V02_LOCUS5569 [CAD7227669.1]
CBM14+CBM14+CBM14+GH18+GH18 (1): CTOB1V02_LOCUS2935 (fragment) [CAD7224986.1]
CBM21 (1): CTOB1V02_LOCUS5028 [CAD7227119.1]
CBM47 (2): CTOB1V02_LOCUS220 [CAD7222205.1]; CTOB1V02_LOCUS17128 (fragment) [CAD7239313.1]
CBM48+GH13 (3): CTOB1V02_LOCUS34 (fragment) [CAD7222015.1]; CTOB1V02_LOCUS13095 [CAD7235280.1]; CTOB1V02_LOCUS16159 (fragment) [CAD7238344.1]
CBM50 (4): CTOB1V02_LOCUS3311 [CAD7225367.1]; CTOB1V02_LOCUS15498 [CAD7237683.1]; CTOB1V02_LOCUS15002 [CAD7237187.1]; CTOB1V02_LOCUS17206 [CAD7239391.1]
CBM57 (2): CTOB1V02_LOCUS6596 (fragment) [CAD7228718.1]; CTOB1V02_LOCUS11967 (fragment) [CAD7234150.1]